Lysine biosynthesis in Acidianus hospitalis W1

Genome GCF_000213215.1 (Crenarchaeota); 6 of 12 orthologous groups present.

- MetL1, Aspartate kinase (COG0527; EC 2.7.2.4): AHOS_RS07055 (WP_013776161.1, 445 aa)
- Asd, Aspartate-semialdehyde dehydrogenase (COG0136; EC 1.2.1.11): AHOS_RS07060 (WP_013776162.1, 350 aa), AHOS_RS12140 (WP_013777134.1, 355 aa)
- DapA, 4-hydroxy-tetrahydrodipicolinate synthase (COG0329; EC 4.3.3.7): AHOS_RS01350 (WP_013775068.1, 283 aa), AHOS_RS02555 (WP_013775309.1, 288 aa)
- AbgB, N-acetyldiaminopimelate deacetylase (COG1473; EC 3.5.1.47): AHOS_RS02145 (WP_013775221.1, 394 aa), AHOS_RS02335 (WP_148230351.1, 394 aa)
- ARO8, 2-aminoadipate aminotransferase (COG1167; EC 2.6.1.39): AHOS_RS02135 (WP_013775219.1, 120 aa), AHOS_RS02940 (WP_048054531.1, 402 aa), AHOS_RS05470 (WP_013775860.1, 377 aa)
- LysX, LysW-2-aminoadipate ligase (COG0189; EC 6.3.2.43): AHOS_RS04590 (WP_013775689.1, 283 aa), AHOS_RS05695 (WP_048054613.1, 281 aa), AHOS_RS11100 (WP_280956840.1, 288 aa)
Not found in this genome: DapB (COG0289), DapD (COG2171), DapF (COG0253), LysA (COG0019), Lys2b (COG3320), Saccharopine reductase (COG1748)
